glycolipid desaturation

Organism: Theobroma cacao
Source: CocoaCyc enzyme list, placed on PMN pathways by enzyme name (computationally predicted pathway/genome database)

Reactions in order:
1. 1-18:1-2-16:0-monogalactosyldiacylglycerol + dioxygen + 2 reduced ferredoxin [iron-sulfur] cluster + 2 H+ => 1-18:2-2-16:0-monogalactosyldiacylglycerol + 2 H2O + 2 oxidized ferredoxin [iron-sulfur] cluster (EC 1.14.19.23; RXN-8294)
   no enzyme is linked to this step in the database
2. 1-18:2-2-16:0-monogalactosyldiacylglycerol + dioxygen + 2 reduced ferredoxin [iron-sulfur] cluster + 2 H+ => 1-18:3-2-16:0-monogalactosyldiacylglycerol + 2 H2O + 2 oxidized ferredoxin [iron-sulfur] cluster (EC 1.14.19.35; RXN-8295)
   no enzyme is linked to this step in the database
3. 1-18:3-2-16:0-monogalactosyldiacylglycerol + dioxygen + 2 reduced ferredoxin [iron-sulfur] cluster + 2 H+ => 1-18:3-2-16:1-monogalactosyldiacylglycerol + 2 H2O + 2 oxidized ferredoxin [iron-sulfur] cluster (EC 1.14.19.42; RXN-8307)
   enzyme: 1-18:3-2-16:0-monogalactosyldiacylglycerol desaturase, encoded by Thecc.K0004700, Thecc.06G024800, Thecc.06G024400, Thecc.06G024100, Thecc.06G024500
4. 1-18:2-2-16:0-monogalactosyldiacylglycerol + dioxygen + 2 reduced ferredoxin [iron-sulfur] cluster + 2 H+ => 1-18:2-2-16:1-monogalactosyldiacylglycerol + 2 H2O + 2 oxidized ferredoxin [iron-sulfur] cluster (EC 1.14.19.42; RXN-8304)
   enzyme: 1-18:2-2-16:0-monogalactosyldiacylglycerol desaturase, encoded by Thecc.K0004700, Thecc.06G024800, Thecc.06G024400, Thecc.06G024100, Thecc.06G024500
   follows step 1
5. 1-18:1-2-16:0-monogalactosyldiacylglycerol + dioxygen + 2 reduced ferredoxin [iron-sulfur] cluster + 2 H+ => 1-18:1-2-16:1-monogalactosyldiacylglycerol + 2 H2O + 2 oxidized ferredoxin [iron-sulfur] cluster (EC 1.14.19.42; RXN-1728)
   enzyme: 1-18:1-2-16:0-monogalactosyldiacylglycerol desaturase, encoded by Thecc.K0004700, Thecc.06G024800, Thecc.06G024400, Thecc.06G024100, Thecc.06G024500
6. 1-18:1-2-16:1-monogalactosyldiacylglycerol + dioxygen + 2 reduced ferredoxin [iron-sulfur] cluster + 2 H+ => 1-18:2-2-16:1-monogalactosyldiacylglycerol + 2 H2O + 2 oxidized ferredoxin [iron-sulfur] cluster (EC 1.14.19.23; RXN-8296)
   no enzyme is linked to this step in the database
7. 1-18:2-2-16:1-monogalactosyldiacylglycerol + dioxygen + 2 reduced ferredoxin [iron-sulfur] cluster + 2 H+ => 1-18:3-2-16:1-monogalactosyldiacylglycerol + 2 H2O + 2 oxidized ferredoxin [iron-sulfur] cluster (EC 1.14.19.35; RXN-8297)
   no enzyme is linked to this step in the database
   follows step 4
8. 1-18:3-2-16:1-monogalactosyldiacylglycerol + dioxygen + 2 reduced ferredoxin [iron-sulfur] cluster + 2 H+ => 1-18:3-2-16:2-monogalactosyldiacylglycerol + 2 H2O + 2 oxidized ferredoxin [iron-sulfur] cluster (EC 1.14.19.23; RXN-8308)
   no enzyme is linked to this step in the database
   follows step 3
9. 1-18:1-2-16:1-monogalactosyldiacylglycerol + dioxygen + 2 reduced ferredoxin [iron-sulfur] cluster + 2 H+ => 1-18:1-2-16:2-monogalactosyldiacylglycerol + 2 H2O + 2 oxidized ferredoxin [iron-sulfur] cluster (EC 1.14.19.23; RXN-8302)
   no enzyme is linked to this step in the database
   follows step 5
10. 1-18:1-2-16:2-monogalactosyldiacylglycerol + dioxygen + 2 reduced ferredoxin [iron-sulfur] cluster + 2 H+ => 1-18:2-2-16:2-monogalactosyldiacylglycerol + 2 H2O + 2 oxidized ferredoxin [iron-sulfur] cluster (EC 1.14.19.23; RXN-8298)
   no enzyme is linked to this step in the database
11. 1-18:2-2-16:2-monogalactosyldiacylglycerol + dioxygen + 2 reduced ferredoxin [iron-sulfur] cluster + 2 H+ => 1-18:3-2-16:2-monogalactosyldiacylglycerol + 2 H2O + 2 oxidized ferredoxin [iron-sulfur] cluster (EC 1.14.19.35; RXN-8299)
   no enzyme is linked to this step in the database
12. 1-18:3-2-16:2-monogalactosyldiacylglycerol + dioxygen + 2 reduced ferredoxin [iron-sulfur] cluster + 2 H+ => 1-18:3-2-16:3-monogalactosyldiacylglycerol + 2 H2O + 2 oxidized ferredoxin [iron-sulfur] cluster (EC 1.14.19.35; RXN-8309)
   no enzyme is linked to this step in the database
   follows step 8
13. 1-18:1-2-16:2-monogalactosyldiacylglycerol + dioxygen + 2 reduced ferredoxin [iron-sulfur] cluster + 2 H+ => 1-18:1-2-16:3-monogalactosyldiacylglycerol + 2 H2O + 2 oxidized ferredoxin [iron-sulfur] cluster (EC 1.14.19.35; RXN-8303)
   no enzyme is linked to this step in the database
   follows step 9
14. 1-18:1-2-16:3-monogalactosyldiacylglycerol + dioxygen + 2 reduced ferredoxin [iron-sulfur] cluster + 2 H+ => 1-18:2-2-16:3-monogalactosyldiacylglycerol + 2 H2O + 2 oxidized ferredoxin [iron-sulfur] cluster (EC 1.14.19.23; RXN-8300)
   no enzyme is linked to this step in the database
15. 1-18:2-2-16:1-monogalactosyldiacylglycerol + dioxygen + 2 reduced ferredoxin [iron-sulfur] cluster + 2 H+ => 1-18:2-2-16:2-monogalactosyldiacylglycerol + 2 H2O + 2 oxidized ferredoxin [iron-sulfur] cluster (EC 1.14.19.23; RXN-8305)
   no enzyme is linked to this step in the database
   follows step 4
16. 1-18:2-2-16:2-monogalactosyldiacylglycerol + dioxygen + 2 reduced ferredoxin [iron-sulfur] cluster + 2 H+ => 1-18:2-2-16:3-monogalactosyldiacylglycerol + 2 H2O + 2 oxidized ferredoxin [iron-sulfur] cluster (EC 1.14.19.35; RXN-8306)
   no enzyme is linked to this step in the database
   follows step 10
17. 1-18:2-2-16:3-monogalactosyldiacylglycerol + dioxygen + 2 reduced ferredoxin [iron-sulfur] cluster + 2 H+ => 1-18:3-2-16:3-monogalactosyldiacylglycerol + 2 H2O + 2 oxidized ferredoxin [iron-sulfur] cluster (EC 1.14.19.35; RXN-8301)
   no enzyme is linked to this step in the database
   follows step 14
18. 1-18:2-2-18:2-monogalactosyldiacylglycerol + dioxygen + 2 reduced ferredoxin [iron-sulfur] cluster + 2 H+ => 1-18:3-2-18:2-monogalactosyldiacylglycerol + 2 H2O + 2 oxidized ferredoxin [iron-sulfur] cluster (EC 1.14.19.35; RXN-8366)
   no enzyme is linked to this step in the database
19. 1-18:3-2-18:2-monogalactosyldiacylglycerol + dioxygen + 2 reduced ferredoxin [iron-sulfur] cluster + 2 H+ => 1-18:3-2-18:3-monogalactosyldiacylglycerol + 2 H2O + 2 oxidized ferredoxin [iron-sulfur] cluster (EC 1.14.99.35; RXN-8369)
   no enzyme is linked to this step in the database
20. 1-18:2-2-18:2-monogalactosyldiacylglycerol + dioxygen + 2 reduced ferredoxin [iron-sulfur] cluster + 2 H+ => 1-18:2-2-18:3-monogalactosyldiacylglycerol + 2 H2O + 2 oxidized ferredoxin [iron-sulfur] cluster (EC 1.14.19.35; RXN-8367)
   no enzyme is linked to this step in the database
21. 1-18:2-2-18:3-monogalactosyldiacylglycerol + dioxygen + 2 reduced ferredoxin [iron-sulfur] cluster + 2 H+ => 1-18:3-2-18:3-monogalactosyldiacylglycerol + 2 H2O + 2 oxidized ferredoxin [iron-sulfur] cluster (EC 1.14.19.35; RXN-8368)
   no enzyme is linked to this step in the database
22. 1-18:1-2-16:0-digalactosyldiacylglycerol + dioxygen + 2 reduced ferredoxin [iron-sulfur] cluster + 2 H+ => 1-18:2-2-16:0-digalactosyldiacylglycerol + 2 H2O + 2 oxidized ferredoxin [iron-sulfur] cluster (EC 1.14.19.23; RXN-8363)
   no enzyme is linked to this step in the database
23. 1-18:2-2-16:0-digalactosyldiacylglycerol + dioxygen + a reduced two electron carrier => 1-18:3-2-16:0-digalactosyldiacylglycerol + 2 H2O + an oxidized electron carrier (EC 1.14.19.35; RXN-8364)
   no enzyme is linked to this step in the database
24. 1-18:2-2-18:2-digalactosyldiacylglycerol + dioxygen + 2 reduced ferredoxin [iron-sulfur] cluster + 2 H+ => 1-18:2-2-18:3-digalactosyldiacylglycerol + 2 H2O + 2 oxidized ferredoxin [iron-sulfur] cluster (EC 1.14.19.35; RXN-8313)
   no enzyme is linked to this step in the database
25. 1-18:2-2-18:3-digalactosyldiacylglycerol + dioxygen + 2 reduced ferredoxin [iron-sulfur] cluster + 2 H+ => 1-18:3-2-18:3-digalactosyldiacylglycerol + 2 H2O + 2 oxidized ferredoxin [iron-sulfur] cluster (EC 1.14.19.35; RXN-8314)
   no enzyme is linked to this step in the database
26. 1-18:2-2-18:2-digalactosyldiacylglycerol + dioxygen + 2 reduced ferredoxin [iron-sulfur] cluster + 2 H+ => 1-18:3-2-18:2-digalactosyldiacylglycerol + 2 H2O + 2 oxidized ferredoxin [iron-sulfur] cluster (EC 1.14.19.35; RXN-8310)
   no enzyme is linked to this step in the database
27. 1-18:3-2-18:2-digalactosyldiacylglycerol + dioxygen + 2 reduced ferredoxin [iron-sulfur] cluster + 2 H+ => 1-18:3-2-18:3-digalactosyldiacylglycerol + 2 H2O + 2 oxidized ferredoxin [iron-sulfur] cluster (EC 1.14.19.35; RXN-8311)
   no enzyme is linked to this step in the database
28. 1-16:0-2-18:2-digalactosyldiacylglycerol + dioxygen + 2 reduced ferredoxin [iron-sulfur] cluster + 2 H+ => 1-16:0-2-18:3-digalactosyldiacylglycerol + 2 H2O + 2 oxidized ferredoxin [iron-sulfur] cluster (EC 1.14.19.35; RXN-8365)
   no enzyme is linked to this step in the database

Genes (5): Thecc.K0004700, Thecc.06G024800, Thecc.06G024400, Thecc.06G024100, Thecc.06G024500

Identifier: PWY-782
Synonyms: fatty acid desaturation; polyunsaturated glycolipid biosynthesis
Pathway class: Glycolipid Biosynthesis
Linked pathways: 1-18:2-2-18:2-monogalactosyldiacylglycerol -> galactolipid biosynthesis I; 1-16:0-2-18:2-digalactosyldiacylglycerol -> galactolipid biosynthesis I; 1-18:1-2-16:0-digalactosyldiacylglycerol -> galactolipid biosynthesis I; 1-18:2-2-18:2-digalactosyldiacylglycerol -> galactolipid biosynthesis I; 1-18:1-2-16:0-monogalactosyldiacylglycerol -> galactolipid biosynthesis I
Evidence in the reference record: computational

Summary (from the reference record of this pathway):
Fatty acids constitute a major component of plant membranes in the form of glycerolipids, mainly phosphoglycerolipids and glycosylglycerolipids. The majority of them have C16 or C18 carbon chains and are attached to the sn-1 and sn-2 positions of the glycerol backbone. In Arabidopsis, the major fatty acids are C16:0, C16:1, C16:2, C16:3, C18:1, C18:2, and C18:3. Unsaturated fatty acids are significant to membrane functions such as photosynthesis and cold tolerance. C16:3 and C18:3 together make up more than 90% of the fatty acid content of monogalactosyldiacylglycerol (MGDG), a major glycosylglycerolipid of leaf chloroplast membranes. C18:1 is desaturated from C18:0 in the form of stearoyl-ACP (oleate biosynthesis I (plants)) and is subsequently incorporated into glycerolipids. The rest of the unsaturated fatty acids, C16:1, C16:2, C16:3, C18:2 and C18:3, on the other hand, are desaturated from C16:0 or C18:1 after C16:0 and C18:1 are incorporated into glycerolipids. These latter desaturation processes are catalyzed by membrane-bound fatty acid desaturases, and occur in chloroplasts and ER. Fatty acid desaturation is best studied in Arabidopsis using desaturase mutants. The depicted glycosylglyceride desaturation pathway illustrates the biosynthesis of 18:3-16:3-MGDG and 18:3-18:3-DGDG, the two most abundant glycosylglycerolipid found in chloroplast membranes. It is noteworthy that desaturation occurs on both sn-1 and sn-2 acyl chains, and that the order of the desaturation steps on one chain versus the other is not known. Here, all the possible steps are presented.
